A KEGG organism pathway
Organism: Campylobacter mucosalis (Prokaryotes > Bacteria > Campylobacterota > Campylobacter)
Derived from the reference map by orthology, which does not show that the pathway is active here.

Reaction sequence 1:
1. D-Fructose 6-phosphate + D-Glyceraldehyde 3-phosphate <=> D-Erythrose 4-phosphate + D-Xylulose 5-phosphate (R01067, EC 2.2.1.1). Catalysed by transketolase: tkt (CMCT_1773).
2. D-Erythrose 4-phosphate + D-Fructose 6-phosphate <=> Sedoheptulose 7-phosphate + D-Glyceraldehyde 3-phosphate. Sedoheptulose 7-phosphate + D-Glyceraldehyde 3-phosphate <=> D-Erythrose 4-phosphate + D-Fructose 6-phosphate (R08575, EC 2.2.1.2). Catalysed by transaldolase: tal (CMCT_0164).
3. Sedoheptulose 7-phosphate + D-Glyceraldehyde 3-phosphate <=> D-Ribose 5-phosphate + D-Xylulose 5-phosphate (R01641, EC 2.2.1.1). Catalysed by transketolase: tkt.
4. D-Xylulose 5-phosphate <=> D-Ribulose 5-phosphate. D-Ribulose 5-phosphate <=> D-Xylulose 5-phosphate (R01529, EC 5.1.3.1). Catalysed by ribulose-phosphate 3-epimerase: rpe (CMCT_1076).
5. D-Ribulose 5-phosphate <=> D-Ribose 5-phosphate. D-Ribose 5-phosphate <=> D-Ribulose 5-phosphate (R01056, EC 5.3.1.6). Catalysed by ribose 5-phosphate isomerase B: rpiB (CMCT_1201).

Reaction sequence 2 (genes listed for only part of it):
1. beta-D-Glucose 6-phosphate => D-Glucono-1,5-lactone 6-phosphate. Reaction R02736 or R10907. No gene is listed for this step.
2. D-Glucono-1,5-lactone 6-phosphate => 6-Phospho-D-gluconate. Reaction R02035. No gene is listed for this step.
3. 6-Phospho-D-gluconate => D-Ribulose 5-phosphate. Reaction R01528 or R10221. No gene is listed for this step.
4. D-Ribulose 5-phosphate <=> D-Xylulose 5-phosphate. Reaction R01529 (rpe), as in step 4 of reaction sequence 1.
5. From the product of step 3: D-Ribulose 5-phosphate <=> D-Ribose 5-phosphate. Reaction R01056 (rpiB), as in step 5 of reaction sequence 1.
6. D-Ribose 5-phosphate + D-Xylulose 5-phosphate <=> Sedoheptulose 7-phosphate + D-Glyceraldehyde 3-phosphate. Reaction R01641 (tkt), as in step 3 of reaction sequence 1.
7. Sedoheptulose 7-phosphate + D-Glyceraldehyde 3-phosphate <=> D-Erythrose 4-phosphate + D-Fructose 6-phosphate. Reaction R08575 (tal), as in step 2 of reaction sequence 1.
8. D-Erythrose 4-phosphate + D-Xylulose 5-phosphate <=> D-Fructose 6-phosphate + D-Glyceraldehyde 3-phosphate. Reaction R01067 (tkt), as in step 1 of reaction sequence 1.
9. D-Fructose 6-phosphate <=> alpha-D-Glucose 6-phosphate. alpha-D-Glucose 6-phosphate <=> D-Fructose 6-phosphate (R13199, EC 5.3.1.9). Catalysed by glucose-6-phosphate isomerase: pgi (CMCT_0373).
10. alpha-D-Glucose 6-phosphate <=> beta-D-Glucose 6-phosphate (R02739, EC 5.3.1.9). Catalysed by glucose-6-phosphate isomerase: pgi.

Further reactions:
* D-Fructose 1,6-bisphosphate <=> D-Glyceraldehyde 3-phosphate. D-Fructose 1,6-bisphosphate <=> Glycerone phosphate + D-Glyceraldehyde 3-phosphate (R01068, EC 4.1.2.13). Catalysed by fructose-bisphosphate aldolase, class II: fbaA (CMCT_0704).
* D-Ribose 5-phosphate <=> 5-Phospho-alpha-D-ribose 1-diphosphate. ATP + D-Ribose 5-phosphate <=> AMP + 5-Phospho-alpha-D-ribose 1-diphosphate (R01049, EC 2.7.6.1). Catalysed by ribose-phosphate pyrophosphokinase: prs (CMCT_1360).
* D-Fructose 1,6-bisphosphate => D-Fructose 6-phosphate. D-Fructose 1,6-bisphosphate + H2O <=> D-Fructose 6-phosphate + Orthophosphate (R00762, EC 3.1.3.11). Catalysed by fructose-1,6-bisphosphatase I: fbp (CMCT_0564).
* alpha-D-Glucose 6-phosphate <=> beta-D-Fructose 6-phosphate (R02740, EC 5.3.1.9). Catalysed by glucose-6-phosphate isomerase: pgi.
* alpha-D-Ribose 1-phosphate <=> D-Ribose 5-phosphate (R01057, EC 5.4.2.2). Catalysed by phosphomannomutase / phosphoglucomutase: CMCT_1143.

The pathway described above: Pentose phosphate pathway - Campylobacter mucosalis
KEGG pathway cmuc00030
Class: Metabolism > Carbohydrate metabolism

The pentose phosphate pathway is a process of glucose turnover that produces NADPH as reducing equivalents and pentoses as essential parts of nucleotides. There are two different phases in the pathway. One is irreversible oxidative phase in which glucose-6P is converted to ribulose-5P by oxidative decarboxylation, and NADPH is generated. The other is reversible non-oxidative phase in which phosphorylated sugars are interconverted to generate xylulose-5P, ribulose-5P, and ribose-5P. Phosphoribosyl pyrophosphate (PRPP) formed from ribose-5P is an activated compound used in the biosynthesis of histidine and purine/pyrimidine nucleotides. This pathway map also shows the Entner-Doudoroff pathway where 6-P-gluconate is dehydrated and then cleaved into pyruvate and glyceraldehyde-3P.

Modules complete in this genome:
* PRPP biosynthesis, ribose-5P => PRPP (M00005)
* Pentose phosphate pathway, non-oxidative phase, fructose-6P => ribose-5P (M00007)
